2-deoxy-D-ribose 1-phosphate degradation in Desulforamulus hydrothermalis Lam5 = DSM 18033

Class: Carbohydrate degradation. Proteins placed by automatic annotation (unreviewed entries).

Sub-pathway: D-glyceraldehyde 3-phosphate and acetaldehyde from 2-deoxy-alpha-D-ribose 1-phosphate
Step 2 of 2: deoxyribose-phosphate aldolase (EC 4.1.2.4). Genes: deoC (DESHY_30062, K8DZA6)
  2-deoxy-D-ribose 5-phosphate = D-glyceraldehyde 3-phosphate + acetaldehyde [RHEA:12821]
